MapMan bin: Chromatin organisation > DNA methylation > RNA-directed DNA methylation (RdDM) pathway > stabilization factor (SGS3)
Species: Sorghum bicolor
Database: MapMan bin assignment (PLAZA 5.0)
Identifier: 12.5.1.3
Parent bin: Chromatin organisation > DNA methylation > RNA-directed DNA methylation (RdDM) pathway

Genes assigned to this bin (2):
- LOC8082807 (protein SUPPRESSOR OF GENE SILENCING 3 homolog)
- LOC8082808 (protein SUPPRESSOR OF GENE SILENCING 3 homolog)
